1,4-dihydroxy-2-naphthoate biosynthesis in Nocardia tenerifensis

Class: Quinol/quinone metabolism. Proteins placed by automatic annotation (unreviewed entries).

Sub-pathway: 1,4-dihydroxy-2-naphthoate from chorismate
Step 2 of 7: 2-succinyl-5-enolpyruvyl-6-hydroxy-3-cyclohexene-1-carboxylic-acid synthase (EC 2.2.1.9). Genes: menD (DFR70_10434, A0A318KEH3)
  isochorismate + 2-oxoglutarate + H(+) = 5-enolpyruvoyl-6-hydroxy-2-succinyl-cyclohex-3-ene-1-carboxylate + CO2 [RHEA:25593]
Step 4 of 7: o-succinylbenzoate synthase (EC 4.2.1.113). Genes: menC (DFR70_104590, A0A318K8G5)
  (1R,6R)-6-hydroxy-2-succinyl-cyclohexa-2,4-diene-1-carboxylate = 2-succinylbenzoate + H2O [RHEA:10196]
Step 6 of 7: 1,4-dihydroxy-2-naphthoyl-CoA synthase (EC 4.1.3.36). Genes: menB (DFR70_10437, A0A318K631)
  2-succinylbenzoyl-CoA + H(+) = 1,4-dihydroxy-2-naphthoyl-CoA + H2O [RHEA:26562]
